Type VI secretion system in Chitiniphilus CD1

Genome GCF_025642115.1 (Betaproteobacteria); 15 of 25 orthologous groups present.

- TssA, Type VI secretion system cap component TssA/VasJ/EvfE, contains ImpA_N domain (COG3515): N8I74_RS09670 (WP_263126685.1, 377 aa), N8I74_RS14715 (WP_263123862.1, 363 aa)
- TssB, Type VI secretion system sheath component TssB/VipA/Hcp2 (COG3516): N8I74_RS09595 (WP_263126670.1, 693 aa), N8I74_RS14750 (WP_263123870.1, 169 aa)
- TssC, Type VI secretion system sheath component TssC/VipB (COG3517): N8I74_RS09595 (WP_263126670.1, 693 aa), N8I74_RS14745 (WP_263123869.1, 493 aa)
- TssD, Type VI secretion system tube protein TssD/Hcp (COG3157): N8I74_RS07340 (WP_263123868.1, 165 aa), N8I74_RS09600 (WP_263126671.1, 194 aa)
- TssE, Type VI secretion system baseplate component TssE (COG3518): N8I74_RS09605 (WP_263126672.1, 128 aa), N8I74_RS14785 (WP_263123877.1, 161 aa)
- TssF, Type VI secretion system baseplate component TssF/VasA (COG3519): N8I74_RS09610 (WP_263126673.1, 610 aa), N8I74_RS14730 (WP_263123866.1, 620 aa)
- TssG, Type VI secretion system baseplate component TssG (COG3520): N8I74_RS09615 (WP_263126674.1, 384 aa), N8I74_RS14725 (WP_263123864.1, 348 aa)
- TssI, Type VI secretion system spike component VgrG/TssI (COG3501): N8I74_RS02570 (WP_263125358.1, 946 aa), N8I74_RS04500 (WP_263125742.1, 874 aa), N8I74_RS04815 (WP_263125803.1, 977 aa), N8I74_RS08060 (WP_263126375.1, 928 aa), N8I74_RS08110 (WP_263126384.1, 874 aa), N8I74_RS09590 (WP_308445884.1, 1016 aa), N8I74_RS09620 (WP_263126675.1, 919 aa), N8I74_RS10140 (WP_263122904.1, 750 aa), N8I74_RS15370 (WP_263123987.1, 224 aa), N8I74_RS17730 (WP_263124521.1, 874 aa), N8I74_RS18925 (WP_263124762.1, 951 aa)
- TssJ, Type VI secretion system outer membrane lipoprotein TssJ/VasD/EvfM/SciN (COG3521): N8I74_RS14770 (WP_263123874.1, 188 aa)
- TssK, Type VI secretion system baseplate component TssK/ImpJ/VasE (COG3522): N8I74_RS09650 (WP_263126681.1, 476 aa), N8I74_RS14775 (WP_263123875.1, 449 aa)
- TssL, Type VI secretion system membrane component TssL/VasF/DotU (COG3455): N8I74_RS09655 (WP_263126682.1, 260 aa), N8I74_RS14780 (WP_263123876.1, 232 aa)
- TssM, Type VI secretion system membrane component TssM/ImcF/VasK (COG3523): N8I74_RS09660 (WP_263126683.1, 1310 aa), N8I74_RS14760 (WP_263123872.1, 1266 aa)
- PAAR, Type VI secretion system tip component, contains N-terminal Pro-Ala-Ala-Arg (PAAR) domain (COG4104): N8I74_RS06410 (WP_263126030.1, 195 aa), N8I74_RS14710 (WP_263123861.1, 87 aa)
- TagF, Type VI secretion system regulator TagF/ImpM/SciT (COG3913): N8I74_RS14755 (WP_263123871.1, 339 aa)
- TsiV, Type VI secretion system immunity protein TsiV (COG6046): N8I74_RS02580 (WP_263125360.1, 432 aa)
Not found in this genome: TssN (COG6047), TssO (COG6048), Fha1 (COG3456), TagJ (COG4455), TagO (COG6040), Tai4 (COG6045), Tsi6 (COG6042), Tsi6 (COG6043), Tae4 (COG6044), VasL (COG6041)
